# Sesquiterpenoid and triterpenoid biosynthesis - Halomicrobium sp. LC1Hm
KEGG pathway hall00909
Organism: Halomicrobium sp. LC1Hm (Prokaryotes > Archaea > Methanobacteriota > Halomicrobium)
Projected from a reference pathway through KEGG orthologs, so not all of it need apply to this organism.
Class: Metabolism > Metabolism of terpenoids and polyketides

## Reactions
* trans,trans-Farnesyl diphosphate => Presqualene diphosphate. 2 trans,trans-Farnesyl diphosphate <=> Diphosphate + Presqualene diphosphate (R00702, EC 2.5.1.21). Catalysed by farnesyl-diphosphate farnesyltransferase: fdfT (LC1Hm_4111), erg9 (LC1Hm_0102).
* Presqualene diphosphate => Squalene. Presqualene diphosphate + NADPH + H+ <=> Diphosphate + Squalene + NADP+ (R02872, EC 2.5.1.21). Catalysed by farnesyl-diphosphate farnesyltransferase: fdfT, erg9.
